L484_005036 targets
Morus notabilis, PlantRegMap

Method: promoter scan with the factor's binding motif, no further support

Genes with the motif in their promoter (938):
L484_001922, L484_008323, L484_020822, L484_010341, L484_005112, L484_025419, L484_005043, L484_011844, L484_001610, L484_000400, L484_026309, L484_024368, L484_001030, L484_007847, L484_002331, L484_024986, L484_005920, L484_013772, L484_007219, L484_008589, L484_005699, L484_022353, L484_006041, L484_017409, L484_025932,
L484_002980, L484_008599, L484_019347, L484_000675, L484_006827, L484_014136, L484_025563, L484_002941, L484_023189, L484_010318, L484_024412, L484_004575, L484_013522, L484_009019, L484_024323, L484_002848, L484_013393, L484_008039, L484_016861, L484_014149, L484_025730, L484_027006, L484_025660, L484_003761, L484_016995,
L484_011834, L484_021953, L484_024945, L484_008681, L484_012959, L484_013464, L484_024336, L484_016451, L484_027597, L484_027013, L484_017487, L484_004740, L484_011266, L484_016641, L484_008485, L484_026858, L484_017480, L484_001975, L484_016679, L484_002346, L484_014084, L484_019770, L484_015416, L484_000541, L484_025066,
L484_011798, L484_023759, L484_012933, L484_017264, L484_018609, L484_003392, L484_008348, L484_011003, L484_005215, L484_005133, L484_020921, L484_011019, L484_008420, L484_020111, L484_022288, L484_025210, L484_022081, L484_007206, L484_013279, L484_009313, L484_022849, L484_003284, L484_020711, L484_014214, L484_027355,
L484_000407, L484_005123, L484_024032, L484_025644, L484_018901, L484_011185, L484_027009, L484_014416, L484_018032, L484_026048, L484_016288, L484_027012, L484_021229, L484_008113, L484_008947, L484_023185, L484_009170, L484_024641, L484_018758, L484_020697, L484_013083, L484_017588, L484_019009, L484_023482, L484_019369,
L484_014259, L484_011368, L484_016425, L484_024119, L484_015584, L484_009644, L484_023280, L484_016325, L484_008452, L484_018890, L484_006226, L484_009509, L484_009729, L484_003378, L484_006697, L484_014049, L484_024102, L484_021434, L484_021010, L484_024680, L484_006864, L484_026963, L484_020121, L484_010482, L484_003481,
L484_000259, L484_010521, L484_010041, L484_027523, L484_021847, L484_001086, L484_007721, L484_015461, L484_022209, L484_010803, L484_000181, L484_016454, L484_022118, L484_023400, L484_027729, L484_024657, L484_004233, L484_020259, L484_018748, Protein, L484_015850, L484_016617, L484_001297, L484_009827, L484_006726,
L484_019447, L484_015830, L484_016455, L484_019975, L484_011451, L484_027044, L484_012543, L484_002593, L484_027275, L484_016190, L484_010539, L484_018017, L484_007515, L484_024208, L484_009222, L484_012523, L484_011704, L484_011105, L484_021323, L484_027781, L484_027258, L484_009271, L484_006091, L484_015084, L484_020076,
L484_004025, L484_024634, L484_000461, L484_009045, L484_000405, L484_012079, L484_000583, L484_012907, L484_001428, L484_020118, L484_000132, L484_016665, L484_018156, L484_027233, L484_004483, L484_011172, L484_015062, L484_011658, L484_015351, L484_009149, L484_017104, L484_018864, L484_019139, L484_026763, L484_023548,
L484_019719, L484_016338, L484_006037, L484_027076, L484_007688, L484_007518, L484_009242, L484_015184, L484_013058, L484_001979, L484_016433, CTD, L484_014988, L484_020686, L484_007182, L484_016618, L484_027853, L484_006090, L484_011254, L484_025162, L484_022186, L484_021641, L484_025551, L484_025222, L484_027490,
L484_017481, L484_016973, L484_010464, L484_022472, L484_027047, L484_013549, L484_019940, L484_024611, L484_013853, L484_016290, L484_000171, L484_020179, L484_000365, L484_004510, L484_017630, L484_020899, L484_005339, L484_018192, L484_008069, L484_013776, L484_011725, L484_003917, L484_027133, L484_015806, L484_025189,
L484_026412, L484_011012, L484_000183, L484_005134, L484_000685, L484_022180, L484_002944, L484_007257, L484_016270, L484_008893, L484_000657, L484_014775, L484_005562, L484_010773, L484_023981, L484_002227, L484_012507, L484_015296, L484_014154, L484_018662, L484_027690, L484_019852, L484_002336, L484_016056, L484_013078,
L484_012797, L484_005776, L484_000363, L484_007018, L484_004121, L484_004401, L484_010568, L484_001564, L484_017789, L484_006404, L484_019613, L484_012506, L484_004594, L484_018191, L484_006236, L484_000118, L484_001909, L484_014598, L484_014563, L484_022701, L484_014686, L484_008331, L484_027941, L484_016953, L484_003684,
L484_027419, L484_000501, L484_006825, L484_010943, L484_007295, L484_027364, L484_015162, L484_002173, L484_019734, L484_015097, L484_001159, L484_012946, L484_026018, L484_001261, L484_020192, L484_022695, L484_021851, L484_012566, L484_012163, L484_005080, L484_014942, L484_010532, L484_002764, L484_018974, L484_020518,
L484_027541, L484_011504, L484_014405, L484_016540, L484_024917, L484_027885, L484_021658, L484_008622, L484_002157, L484_019297, L484_007189, L484_003775, L484_004019, L484_025754, L484_024602, L484_026336, L484_017174, L484_018925, L484_019808, L484_023996, L484_005862, L484_001703, L484_002767, L484_022502, L484_001893,
L484_009002, L484_022501, L484_027274, L484_016295, L484_008375, L484_011311, L484_017079, L484_026682, L484_026268, L484_023014, L484_004011, L484_010261, L484_027643, L484_001658, L484_000360, L484_025823, L484_004294, L484_014772, L484_024803, L484_023791, L484_001164, L484_008639, L484_022616, L484_021425, L484_025705,
L484_014894, L484_006154, L484_007369, L484_023203, L484_023625, L484_025369, L484_025450, L484_004901, L484_026908, L484_023740, L484_014310, L484_002251, L484_018550, L484_026609, OTU, L484_018370, L484_015868, L484_027672, L484_016775, L484_012658, L484_008739, L484_009466, L484_009832, L484_002424, L484_018092,
L484_001732, L484_017756, L484_003767, L484_021385, L484_017265, L484_021429, L484_002253, L484_012094, L484_025420, L484_004700, L484_006563, L484_027429, L484_005212, L484_019966, L484_024023, L484_013660, L484_002903, L484_013718, L484_014053, L484_010963, L484_005739, L484_001384, L484_027062, L484_022237, L484_017859,
L484_012075, L484_004133, L484_025029, L484_000134, L484_012409, L484_021955, L484_010564, L484_015083, L484_011981, L484_011116, L484_020954, L484_007462, L484_010433, L484_019639, L484_027303, L484_001533, L484_017302, L484_022465, L484_019125, L484_018920, L484_000120, L484_004016, L484_025311, L484_010345, L484_003089,
L484_010800, L484_012127, L484_027300, L484_022732, L484_000104, L484_024630, L484_018626, L484_014279, L484_003967, L484_021790, L484_015726, L484_025255, L484_004655, L484_019949, L484_018670, L484_000301, L484_019433, L484_019216, L484_004759, L484_012203, L484_013883, L484_024700, L484_027947, L484_019867, L484_003505,
L484_022718, L484_016110, L484_011194, L484_004583, L484_019245, L484_015971, L484_021726, L484_022984, L484_006748, L484_016309, L484_006694, L484_017646, L484_002474, L484_009368, L484_019196, L484_025368, L484_010804, L484_026481, L484_005304, L484_017309, L484_010118, L484_024679, L484_024121, L484_021648, L484_015517,
L484_016013, L484_024842, L484_007475, L484_026902, L484_013529, L484_021903, L484_023531, L484_011032, L484_022761, L484_018470, L484_003831, L484_008184, L484_020830, L484_016280, L484_019798, L484_002879, L484_016952, L484_001245, L484_003429, L484_000357, L484_009962, L484_000288, L484_002705, L484_002166, L484_009267,
L484_021300, L484_008177, L484_011447, L484_011005, L484_021731, L484_004574, L484_021609, L484_000679, L484_009193, L484_000812, L484_011182, L484_024940, Putative, L484_022588, L484_009790, L484_008365, L484_013771, L484_004368, L484_001547, L484_017842, L484_024801, L484_012346, L484_008730, L484_017793, L484_020237,
L484_009933, L484_015820, L484_016623, L484_005702, L484_002151, L484_009006, L484_000635, L484_007084, L484_006355, L484_002962, L484_019805, L484_012595, L484_005042, L484_017905, L484_027043, L484_013098, L484_021357, L484_024503, L484_004441, L484_027302, L484_023680, L484_010254, L484_018629, L484_009572, L484_015113,
L484_009961, L484_017594, L484_022557, L484_003691, L484_019534, L484_007790, L484_002585, L484_001949, L484_015769, L484_003317, L484_009103, L484_024260, L484_004351, L484_002662, L484_021397, L484_012868, L484_003558, L484_027526, L484_017875, L484_001460, L484_026121, L484_008531, L484_009816, L484_020003, L484_014656,
L484_009393, L484_004373, L484_025019, L484_015048, L484_007924, L484_000898, L484_004880, L484_026891, L484_009427, L484_007732, L484_023227, L484_020938, L484_011495, L484_024434, L484_015756, L484_018129, L484_013207, L484_023125, L484_001527, L484_023811, L484_027070, L484_005445, L484_007151, L484_010997, L484_009836,
Flap, L484_008413, L484_014116, L484_021642, L484_025236, L484_007523, L484_011095, L484_019244, L484_013508, L484_027077, L484_010018, L484_012014, L484_008200, L484_003087, L484_002643, L484_025352, L484_015129, L484_025731, L484_012356, L484_019931, L484_022559, L484_002724, L484_014680, L484_008957, L484_017154,
L484_004244, L484_025418, L484_009268, L484_011929, L484_010140, L484_026076, L484_021511, L484_004800, L484_011117, L484_026429, L484_021022, L484_010218, L484_025344, L484_021105, L484_022805, L484_003137, L484_025661, L484_000967, L484_023378, L484_016340, L484_022983, L484_025846, L484_017658, Retrovirus-related, L484_006331,
L484_024848, L484_017690, L484_003201, L484_003085, L484_024661, L484_017587, L484_014914, L484_023141, L484_016301, L484_024914, L484_012662, L484_004527, L484_018194, L484_001995, L484_003598, L484_006245, L484_000987, L484_020006, L484_016898, L484_017932, L484_002716, L484_004095, L484_000126, L484_020935, L484_012549,
L484_023334, L484_018694, L484_009966, L484_013800, L484_025183, L484_010310, L484_025752, L484_021542, L484_011159, L484_010483, L484_024745, L484_017084, L484_024002, L484_017919, L484_025847, L484_000380, L484_009065, L484_002486, L484_022168, L484_007134, L484_001378, L484_018417, L484_001659, L484_018937, L484_012591,
L484_013523, L484_003422, L484_005794, L484_012028, L484_000629, L484_004354, L484_012550, L484_021176, L484_018103, L484_003978, L484_011688, L484_004916, L484_019687, L484_018130, L484_023638, L484_006930, L484_019777, L484_026525, L484_019569, L484_021430, L484_008199, L484_013705, L484_023956, L484_000117, L484_006645,
L484_027817, L484_023178, L484_003194, L484_018127, L484_020133, L484_016463, L484_001322, L484_016972, L484_002277, L484_014540, L484_018295, L484_012943, L484_005857, L484_013424, L484_004598, L484_020888, L484_000221, L484_022119, L484_016193, L484_009897, L484_014640, L484_002880, L484_001283, L484_002641, L484_000192,
L484_001237, L484_009216, L484_003100, L484_020733, L484_006962, L484_005191, L484_003366, L484_003589, L484_009310, L484_005162, L484_014159, L484_020833, L484_022267, L484_018600, L484_008351, L484_025202, L484_017923, L484_014774, L484_021393, L484_012871, L484_007367, L484_021810, L484_023971, L484_017885, L484_017906,
L484_001846, L484_019015, L484_020824, L484_021224, L484_014963, L484_024091, L484_016834, L484_001480, L484_016053, L484_001379, L484_006780, L484_013429, L484_021770, L484_023164, L484_025326, L484_021076, L484_010838, L484_007659, L484_028075, L484_000308, L484_015195, L484_009453, L484_017244, L484_015792, L484_005925,
L484_013784, L484_015420, L484_000131, L484_000067, L484_001844, L484_003101, L484_024636, L484_002189, L484_004737, L484_015910, L484_001811, L484_024799, L484_014103, L484_017892, L484_004769, L484_022073, L484_023254, L484_020090, L484_022096, L484_022116, L484_007593, L484_002864, L484_008712, L484_005507, L484_027151,
L484_019177, L484_005707, L484_012174, L484_015061, L484_014014, L484_004906, L484_021788, L484_020209, L484_021124, L484_009714, L484_015799, L484_026983, L484_002638, L484_025225, L484_013570, L484_012089, L484_001994, L484_020700, L484_008710, L484_011017, L484_028000, L484_023673, L484_015176, L484_014203, L484_014652,
L484_006506, L484_004534, L484_008519, L484_009131, L484_023718, L484_024451, L484_002037, L484_018243, L484_007407, L484_009472, L484_025092, L484_015317, L484_016954, L484_003081, L484_006145, L484_015163, L484_015763, L484_005695, L484_014019, L484_026397, L484_025810, L484_017966, L484_006524, L484_022619, L484_001545,
L484_020144, L484_017740, L484_013005, L484_017212, L484_011183, L484_011403, L484_010852, L484_019822, L484_006124, L484_008306, L484_022298, L484_002263, L484_012612
